Organism: Pseudarthrobacter enclensis. Proteins placed by automatic annotation (unreviewed entries).

Sub-pathway: sn-glycerol 3-phosphate from glycerol
Step 1 of 1: glycerol kinase (EC 2.7.1.30). Genes: glpK (AS031_06970, A0A0V8ISR9)
  glycerol + ATP = sn-glycerol 3-phosphate + ADP + H(+) [RHEA:21644]

Pathway: glycerol degradation via glycerol kinase pathway (polyol metabolism) in Pseudarthrobacter enclensis.
